IMP biosynthesis via de novo pathway in Microcella alkalica

Class: Purine metabolism. Proteins placed by automatic annotation (unreviewed entries).

Sub-pathway: IMP from 5-formamido-1-(5-phospho-D-ribosyl)imidazole-4-carboxamide
Step 1 of 1: IMP cyclohydrolase (EC 3.5.4.10); phosphoribosylaminoimidazolecarboxamide formyltransferase (EC 2.1.2.3). Genes: purH (FHX53_002656, A0A839E8R1)
  IMP + H2O = 5-formamido-1-(5-phospho-D-ribosyl)imidazole-4-carboxamide [RHEA:18445]
  (6R)-10-formyltetrahydrofolate + 5-amino-1-(5-phospho-beta-D-ribosyl)imidazole-4-carboxamide = 5-formamido-1-(5-phospho-D-ribosyl)imidazole-4-carboxamide + (6S)-5,6,7,8-tetrahydrofolate [RHEA:22192]

Sub-pathway: N(1)-(5-phospho-D-ribosyl)glycinamide from 5-phospho-alpha-D-ribose 1-diphosphate
Step 1 of 2: amidophosphoribosyltransferase (EC 2.4.2.14). Genes: purF (FHX53_001996, A0A839ED70)
  5-phospho-beta-D-ribosylamine + L-glutamate + diphosphate = 5-phospho-alpha-D-ribose 1-diphosphate + L-glutamine + H2O [RHEA:14905]
Step 2 of 2: phosphoribosylamine--glycine ligase (EC 6.3.4.13). Genes: purD (FHX53_001999, A0A839EGE7)
  5-phospho-beta-D-ribosylamine + glycine + ATP = N(1)-(5-phospho-beta-D-ribosyl)glycinamide + ADP + phosphate + H(+) [RHEA:17453]

Sub-pathway: N(2)-formyl-N(1)-(5-phospho-D-ribosyl)glycinamide from N(1)-(5-phospho-D-ribosyl)glycinamide (10-formyl THF route)
Step 1 of 1: phosphoribosylglycinamide formyltransferase 1 (EC 2.1.2.2). Genes: purN (FHX53_002657, A0A839EBC9)
  N(1)-(5-phospho-beta-D-ribosyl)glycinamide + (6R)-10-formyltetrahydrofolate = N(2)-formyl-N(1)-(5-phospho-beta-D-ribosyl)glycinamide + (6S)-5,6,7,8-tetrahydrofolate + H(+) [RHEA:15053]

Sub-pathway: 5-amino-1-(5-phospho-D-ribosyl)imidazole from N(2)-formyl-N(1)-(5-phospho-D-ribosyl)glycinamide
Step 1 of 2: phosphoribosylformylglycinamidine synthase (EC 6.3.5.3). Genes: purS (FHX53_002005, A0A839E7C4), purL (FHX53_002018, A0A839EDT4)
  N(2)-formyl-N(1)-(5-phospho-beta-D-ribosyl)glycinamide + L-glutamine + ATP + H2O = 2-formamido-N(1)-(5-O-phospho-beta-D-ribosyl)acetamidine + L-glutamate + ADP + phosphate + H(+) [RHEA:17129]
Step 1 of 2: phosphoribosylformylglycinamidine synthase (EC 6.3.5.3); glutaminase (EC 3.5.1.2). Genes: purQ (FHX53_002006, A0A839ED81)
  N(2)-formyl-N(1)-(5-phospho-beta-D-ribosyl)glycinamide + L-glutamine + ATP + H2O = 2-formamido-N(1)-(5-O-phospho-beta-D-ribosyl)acetamidine + L-glutamate + ADP + phosphate + H(+) [RHEA:17129]
  L-glutamine + H2O = L-glutamate + NH4(+) [RHEA:15889]
Step 2 of 2: phosphoribosylformylglycinamidine cyclo-ligase (EC 6.3.3.1). Genes: purM (FHX53_001995, A0A839E7B7)
  2-formamido-N(1)-(5-O-phospho-beta-D-ribosyl)acetamidine + ATP = 5-amino-1-(5-phospho-beta-D-ribosyl)imidazole + ADP + phosphate + H(+) [RHEA:23032]

Sub-pathway: 5-amino-1-(5-phospho-D-ribosyl)imidazole-4-carboxylate from 5-amino-1-(5-phospho-D-ribosyl)imidazole (N5-CAIR route)
Step 1 of 2: 5-(carboxyamino)imidazole ribonucleotide synthase (EC 6.3.4.18). Genes: purK (FHX53_002542, A0A839EI11)
  5-amino-1-(5-phospho-beta-D-ribosyl)imidazole + hydrogencarbonate + ATP = 5-carboxyamino-1-(5-phospho-D-ribosyl)imidazole + ADP + phosphate + 2 H(+) [RHEA:19317]
Step 2 of 2: 5-(carboxyamino)imidazole ribonucleotide mutase (EC 5.4.99.18). Genes: purE (FHX53_002543, A0A839ECJ4)
  5-carboxyamino-1-(5-phospho-D-ribosyl)imidazole + H(+) = 5-amino-1-(5-phospho-D-ribosyl)imidazole-4-carboxylate [RHEA:13193]

Sub-pathway: 5-amino-1-(5-phospho-D-ribosyl)imidazole-4-carboxamide from 5-amino-1-(5-phospho-D-ribosyl)imidazole-4-carboxylate
Step 1 of 2: phosphoribosylaminoimidazolesuccinocarboxamide synthase (EC 6.3.2.6). Genes: purC (FHX53_002000, A0A839EAZ3)
  5-amino-1-(5-phospho-D-ribosyl)imidazole-4-carboxylate + L-aspartate + ATP = (2S)-2-[5-amino-1-(5-phospho-beta-D-ribosyl)imidazole-4-carboxamido]succinate + ADP + phosphate + 2 H(+) [RHEA:22628]

Sub-pathway: formate from 10-formyl-5,6,7,8-tetrahydrofolate
Step 1 of 1: formyltetrahydrofolate deformylase (EC 3.5.1.10). Genes: purU (FHX53_002643, A0A839ECU4)
  (6R)-10-formyltetrahydrofolate + H2O = (6S)-5,6,7,8-tetrahydrofolate + formate + H(+) [RHEA:19833]
